Valine, leucine, and isoleucine metabolism in Leuconostoc gelidum KCTC 3527
Subsystem of AGORA2 Leuconostoc gelidum KCTC 3527, a genome-scale metabolic model of Leuconostoc gelidum KCTC 3527, version 2.01. It holds 17 reactions and 12 genes.
Reactions are grouped by the subsystem they have in other AGORA2 strains.

- H+ + 2 Pyruvate => (S)-2-Acetolactate + CO2 in the cytoplasm. acetolactate synthase (EC 2.2.1.6), encoded by WP_010016097.1.
- H+ + Pyruvate + Thiamine diphosphate => CO2 + Hydroxy ethyl Thiamin diphosphate in the cytoplasm. pyruvatethiamin diphosphate acetaldehydetransferase (EC 2.2.1.6), encoded by EUI_RS0103450 or (unknown gene and EUI_RS0107660) or WP_010016097.1.
- L-leucine <=> (3R)-beta-Leucine in the cytoplasm. (2S)-alpha-Leucine 2,3-aminomutase, encoded by EUI_RS0105415 or WP_010016646.1.
- 3-hydroxy-2-methylpropanoate + NAD+ => 2-methyl-3-oxopropanoate + H+ + NADH in the cytoplasm. 3 hydroxyisobutyrate dehydrogenase (EC 1.1.1.31), encoded by WP_010015599.1 or WP_010015599.1.
- 2-Oxoglutarate + L-isoleucine <=> 3-methyl-2-oxopentanoate + L-glutamate in the cytoplasm. Isoleucine Transaminase (EC 2.6.1.42), encoded by 927691.3.974_18.peg.
- 3-methyl-2-oxopentanoate + CoA + NAD+ => 2-methylbutanoyl-CoA(4-) + CO2 + NADH in the cytoplasm. 2-oxoisovalerate dehydrogenase (acylating; 3-methyl-2-oxopentanoate) (EC 1.2.1.25), no gene assigned.
- 2-Oxoglutarate + L-leucine <=> 4-methyl-2-oxopentanoate + L-glutamate in the cytoplasm. Leucine Transaminase (EC 2.6.1.42, 2.6.1.6, 2.6.1.67), encoded by 927691.3.974_18.peg.
- 4-methyl-2-oxopentanoate + CoA + NAD+ <=> CO2 + Isovaleryl-CoA + NADH in the cytoplasm. 2-oxoisovalerate dehydrogenase (acylating; 4-methyl-2-oxopentaoate) (EC 1.2.1.25), no gene assigned.
- 2-Oxoglutarate + L-valine <=> 3-methyl-2-oxobutanoate + L-glutamate in the cytoplasm. Valine Transaminase (EC 2.6.1.42, 2.6.1.6), encoded by 927691.3.974_18.peg.
- 3-Carboxy-3-hydroxy-4-methylpentanoate + CoA + H+ <=> 3-methyl-2-oxobutanoate + Acetyl-CoA + H2O in the cytoplasm. 3-methyl-2-oxobutanoate synthase (EC 2.3.3.13, 4.1.3.12), encoded by 927691.3.589.peg.
- D-erythro-3-Methylmalate + NAD+ => 2-Oxobutanoate + CO2 + NADH in the cytoplasm. (2R,3S)-3-methylmalate:NAD+ oxidoreductase, encoded by 927691.3.588.peg.
- 3-Carboxy-2-hydroxy-4-methylpentanoate + NAD+ <=> 3-Carboxy-4-methyl-2-oxopentanoate + H+ + NADH in the cytoplasm. 3-isopropylmalate dehydrogenase (EC 1.1.1.85), encoded by 927691.3.588.peg.
- 3-Carboxy-4-methyl-2-oxopentanoate + H+ => 4-methyl-2-oxopentanoate + CO2 in the cytoplasm. 2-Oxo-4-methyl-3-carboxypentanoate decarboxylation (EC 1.1.1.85), no gene assigned.
- 3-Carboxy-2-hydroxy-4-methylpentanoate <=> 2-Isopropylmaleate + H2O in the cytoplasm. 3-isopropylmalate dehydratase (EC 4.2.1.33), encoded by 927691.3.586_16.peg or 927691.3.587_15.peg.
- 2-Isopropylmaleate + H2O <=> 3-Carboxy-3-hydroxy-4-methylpentanoate in the cytoplasm. 2-isopropylmalate hydratase (EC 4.2.1.33), encoded by 927691.3.586_16.peg or 927691.3.587_15.peg.
- S-Acetyldihydrolipoamide + Thiamine diphosphate => Hydroxy ethyl Thiamin diphosphate + lipoamide in the cytoplasm. Lipoamide synthase (EC 1.2.4.1), encoded by unknown gene and EUI_RS0107660.
- 2-methylacetoacetyl-CoA(4-) + CoA => Acetyl-CoA + Propanoyl-CoA in the cytoplasm. 2-Methylacetyl-CoA thiolase (EC 2.3.1.16), encoded by EUI_RS0103335.

Genes: 927691.3.589.peg, WP_010016097.1, EUI_RS0103450, EUI_RS0107660, EUI_RS0105415, WP_010016646.1, WP_010015599.1, 927691.3.974_18.peg, 927691.3.588.peg, 927691.3.586_16.peg, 927691.3.587_15.peg, EUI_RS0103335